MapMan bin: Nutrient uptake > metal homeostasis > iron > chelation-based strategy uptake > phytosiderophore biosynthesis > nicotianamine synthase
Species: Triticum aestivum
Database: MapMan bin assignment (PLAZA 5.0)
Identifier: 25.4.2.2.1.1
Parent bin: Nutrient uptake > metal homeostasis > iron > chelation-based strategy uptake > phytosiderophore biosynthesis

Genes assigned to this bin (32):
LOC123040191, LOC123043227, LOC123043598, LOC123048357, LOC123051465, LOC123059244, LOC123094885, LOC123097678, LOC123106176, LOC123106177, LOC123130292, LOC123130501, LOC123130503, LOC123130517, LOC123131325, LOC123131371, LOC123133989, LOC123133995, LOC123135012, LOC123135099, LOC123141357, LOC123141358, LOC123142182, LOC123144159, LOC123146117,
LOC123184397, LOC123187039, LOC123187403, TraesCS2D03G0061000, TraesCS3B03G0154700, TraesCS3B03G0154800, TraesCS3D03G0103600
